Gut microbiome atlas model msp_1997: Tyrosine metabolism
Organism: unclassified Ruminococcaceae (metagenomic species pangenome msp_1997)
5 reactions.
The model file names no subsystems; reactions are grouped by the subsystem or pathway that their identifiers have in BiGG, VMH, KEGG or MetaCyc, so a group may be only a fragment of its pathway.

reaction | equation | compartment | EC | gene rule | PMID
rxn00801: 3-Fumarylpyruvate acylhydrolase | H2O + 3-Fumarylpyruvate → Pyruvate + H+ + Fumarate | cytosol | 3.7.1.5 | - | -
rxn01203 | 2,4-Dihydroxyhept-2-enedioate → Pyruvate + 4-Oxobutanoate | cytosol | 4.1.2.- | - | -
rxn01945: 4-hydroxyphenylacetate,NADH:oxygen oxidoreductase (3-hydroxylating) | NADH + O2 + H+ + 4-Hydroxyphenylacetate → H2O + NAD + Homoprotocatechuate | cytosol | 1.14.13.3 | - | -
rxn02363: 3-Hydroxyphenylacetate,NADH:oxygen oxidoreductase (3-hydroxylating) | NADH + O2 + H+ + 3-Hydroxyphenylacetate → H2O + NAD + Homoprotocatechuate | cytosol | 1.14.13.3 | - | -
rxn03333: 3,4-Dihydroxyphenylethyleneglycol:NAD+ oxidoreductase | NADH + H+ + 3,4-Dihydroxymandelaldehyde → NAD + 3,4-Dihydroxyphenylethyleneglycol | cytosol | 1.1.1.1 | - | -